Croceicoccus marinus OT19

Carbohydrate-active enzymes of this genome, by CAZy family (locus or protein name [GenBank protein]).
Taxonomy ID: 450378
Lineage: cellular organisms; Bacteria; Pseudomonadati; Pseudomonadota; Alphaproteobacteria; Sphingomonadales; Erythrobacteraceae; Croceicoccus
Glycoside Hydrolases (GH) in 60 proteins; GlycosylTransferases (GT) in 49 proteins; Polysaccharide Lyases (PL) in 1 proteins; Carbohydrate Esterases (CE) in 4 proteins; Carbohydrate-Binding Modules (CBM) in 8 proteins

GH2+CBM57 (1): H4O24_15635 [QNE07593.1]
GH3 (9): H4O24_07810 [QNE03937.1]; H4O24_04720 (fragment) [QNE06556.1]; H4O24_08695 [QNE04086.1]; H4O24_16705 [QNE07624.1]; H4O24_08755 [QNE04096.1]; H4O24_08700 [QNE04087.1]; H4O24_05115 (NagZ) [QNE06026.1]; H4O24_17050 [QNE07565.1]; H4O24_15670 [QNE07337.1]
GH5 (2): H4O24_08720 [QNE04090.1]; H4O24_08750 [QNE06667.1]
GH10 (1): H4O24_08690 [QNE04085.1]
GH13 (3): H4O24_16790 (TreY) [QNE07519.1]; H4O24_16765 (TreS) [QNE07516.1]; H4O24_16760 [QNE07627.1]
GH15 (3): H4O24_17915 (fragment) [QNE06931.1]; H4O24_00965 [QNE05318.1]; H4O24_08820 [QNE04109.1]
GH23 (5): H4O24_09150 [QNE06671.1]; H4O24_10655 [QNE06700.1]; H4O24_19770 [QNE07786.1]; H4O24_13840 [QNE04974.1]; H4O24_00800 [QNE05289.1]
GH24 (1): H4O24_03815 [QNE05810.1]
GH25 (1): H4O24_13090 [QNE04846.1]
GH27 (1): H4O24_16260 [QNE07433.1]
GH27+CBM51 (1): H4O24_11090 [QNE04511.1]
GH29 (1): H4O24_16650 [QNE07500.1]
GH31 (2): H4O24_20255 [QNE07832.1]; H4O24_16700 [QNE07507.1]
GH35 (1): H4O24_16695 [QNE07506.1]
GH39 (2): H4O24_15265 [QNE07272.1]; H4O24_10980 (fragment) [QNE04492.1]
GH43 (5): H4O24_09970 [QNE04314.1]; H4O24_14400 [QNE05067.1]; H4O24_10060 [QNE04329.1]; H4O24_09965 [QNE04313.1]; H4O24_16750 [QNE07626.1]
GH43+CBM91 (3): H4O24_15500 [QNE07584.1]; H4O24_08745 [QNE04095.1]; H4O24_11095 [QNE06709.1]
GH51 (2): H4O24_10075 [QNE06691.1]; H4O24_14405 [QNE06783.1]
GH65 (1): H4O24_17560 [QNE06874.1]
GH67 (1): H4O24_08705 [QNE06666.1]
GH74 (1): H4O24_16690 (fragment) [QNE07623.1]
GH77 (1): H4O24_16785 (MalQ) [QNE07518.1]
GH95 (1): H4O24_10080 [QNE06692.1]
GH102 (1): H4O24_01805 [QNE05463.1]
GH103 (1): H4O24_09230 [QNE04182.1]
GH106 (1): H4O24_15575 [QNE07589.1]
GH130 (2): H4O24_01010 [QNE05327.1]; H4O24_17770 [QNE07654.1]
GH141 (1): H4O24_10070 [QNE04331.1]
GH142 (1): H4O24_09980 [QNE04316.1]
GH171 (1): H4O24_07900 [QNE06642.1]
GT2 (16): H4O24_07155 [QNE06366.1]; H4O24_04345 [QNE05899.1]; H4O24_13310 [QNE04885.1]; H4O24_08950 [QNE04133.1]; H4O24_04740 [QNE06558.1]; H4O24_13295 [QNE04882.1]; H4O24_13265 [QNE04876.1]; H4O24_06145 [QNE06192.1]; H4O24_06165 [QNE06196.1]; H4O24_13255 [QNE04874.1]; H4O24_01955 [QNE05490.1]; H4O24_01980 [QNE05495.1]; H4O24_13280 [QNE04879.1]; H4O24_19205 [QNE07144.1]; H4O24_13215 (fragment) [QNE04866.1]; H4O24_04275 [QNE05888.1]
GT2+GT2 (1): H4O24_13190 [QNE04862.1]
GT4 (14): H4O24_06150 [QNE06193.1]; H4O24_06960 [QNE06620.1]; H4O24_01680 [QNE05443.1]; H4O24_04240 [QNE05882.1]; H4O24_14005 [QNE06771.1]; H4O24_13200 [QNE04864.1]; H4O24_13205 [QNE04865.1]; H4O24_17755 [QNE06906.1]; H4O24_02285 [QNE05549.1]; H4O24_15415 [QNE07298.1]; H4O24_04375 [QNE05903.1]; H4O24_15435 [QNE07302.1]; H4O24_01015 [QNE05328.1]; H4O24_04215 [QNE06544.1]
GT4+GT2+GT2 (1): H4O24_04305 [QNE05894.1]
GT20 (2): H4O24_08825 [QNE04110.1]; H4O24_09785 [QNE04280.1]
GT28 (1): H4O24_05305 (MurG) [QNE06057.1]
GT51 (5): H4O24_14105 (MtgA) [QNE05017.1]; H4O24_14250 [QNE05041.1]; H4O24_10445 [QNE04399.1]; H4O24_03035 [QNE05676.1]; H4O24_03390 [QNE05737.1]
GT107 (1): H4O24_04380 [QNE05904.1]
GT119 (2): H4O24_09445 (RodA) [QNE04220.1]; H4O24_05300 [QNE06056.1]
GTnc (5): H4O24_13595 [QNE04927.1]; H4O24_13260 [QNE04875.1]; H4O24_06795 [QNE06304.1]; H4O24_01975 [QNE05494.1]; H4O24_13195 (fragment) [QNE04863.1]
PL1 (1): H4O24_15485 [QNE07583.1]
CE4 (1): H4O24_08515 (PuuE) [QNE04059.1]
CE9 (1): H4O24_19220 (NagA) [QNE07146.1]
CE12 (1): H4O24_15475 [QNE07309.1]
CE20 (1): H4O24_08725 [QNE04091.1]
CBM48+GH13 (3): H4O24_16780 (TreZ) [QNE07629.1]; H4O24_16770 (GlgB) [QNE07517.1]; H4O24_16775 (GlgX) [QNE07628.1]